Pyruvate fermentation in Streptococcus ictaluri 707-05

Class: Fermentation. Proteins placed by automatic annotation (unreviewed entries).

Sub-pathway: formate from pyruvate
Step 1 of 1: formate C-acetyltransferase (EC 2.3.1.54). Genes: pflB (STRIC_0813, G5JZU9)
  formate + acetyl-CoA = pyruvate + CoA [RHEA:11844]
